# Vancomycin resistance - Acidiphilium cryptum
KEGG pathway acr01502
Organism: Acidiphilium cryptum (Prokaryotes > Bacteria > Alphaproteobacteria > Acidiphilium)
The steps and any description are KEGG's general ones. This genome's genes are matched to them by orthology.
Class: Human Diseases > Drug resistance: antimicrobial

## Genes
Acry_0066: D-alanine--D-alanine ligase [K01921; EC 6.3.2.4]
Acry_2871: alanine racemase [K01775; EC 5.1.1.1]
Acry_0059: UDP-N-acetylmuramoyl-tripeptide--D-alanyl-D-alanine ligase [K01929; EC 6.3.2.10]
Acry_0060: Phospho-N-acetylmuramoyl-pentapeptide-transferase [K01000; EC 2.7.8.13]
Acry_0063: UDP-N-acetylglucosamine--N-acetylmuramyl-(pentapeptide) pyrophosphoryl-undecaprenol N-acetylglucosamine transferase [K02563; EC 2.4.1.227]
